# Autophagy - other - Herpailurus yagouaroundi (jaguarundi)
KEGG pathway pyu04136
Organism: Herpailurus yagouaroundi (jaguarundi) (Eukaryotes > Animals > Mammals > Carnivora)
Derived from the reference map by orthology, which does not show that the pathway is active here.
Class: Cellular Processes > Transport and catabolism

[Interactions and regulation (reference wiring, genes placed by orthology)]
Key: -> activation, -| inhibition, => induced expression, =| repressed expression, --- binding, -+- dissociation, ..> indirect effect, -/- lost interaction, ... state change.
RPTOR --- MTOR
MTOR --- MLST8
the complex of RPTOR + MTOR + MLST8 -| the complex of ULK2 + ATG13 + ATG101 (phosphorylation)
the complex of RPTOR + MTOR + MLST8 -> IGBP1/121014128 [IGBP1]
IGBP1/121014128 [IGBP1] -> PPP2CA/PPP2CB
PPP2CA/PPP2CB -| the complex of ULK2 + ATG13 + ATG101 (dephosphorylation)
ULK2 -> ATG13
ATG13 --- ATG101
PIK3C3 -> 1-Phosphatidyl-D-myo-inositol (phosphorylation)
ATG10 -> ATG12
ATG5 --- ATG12
ATG16L1 --- the complex of ATG12 + ATG5
the complex of ATG16L1 + ATG12 + ATG5 -> GABARAPL2/GABARAP/GABARAPL1 (indirect effect)
the complex of ATG16L1 + ATG12 + ATG5 -> ATG3
ATG3 -> GABARAPL2/GABARAP/GABARAPL1
ATG4D group (ATG4D, ATG4B, ATG4A, ATG4C) -> GABARAPL2/GABARAP/GABARAPL1
ATG4D group -| the complex of GABARAPL2/GABARAP/GABARAPL1 + Phosphatidylethanolamine
ATG7 -> ATG12; GABARAPL2/GABARAP/GABARAPL1

[Genes]
PIK3C3 (121032993): phosphatidylinositol 3-kinase catalytic subunit type 3 [K00914; EC 2.7.1.137]
PPP2CA (121010704): serine/threonine-protein phosphatase 2A catalytic subunit alpha isoform [K04382; EC 3.1.3.16]
PPP2CB (121039795): serine/threonine-protein phosphatase 2A catalytic subunit beta isoform [K04382; EC 3.1.3.16]
MTOR (121021042): serine/threonine-protein kinase mTOR isoform X1 [K07203; EC 2.7.11.1]
RPTOR (121018030): regulatory-associated protein of mTOR isoform X1 [K07204]
MLST8 (121019680): target of rapamycin complex subunit LST8 isoform X1 [K08266]
ULK2 (121015838): serine/threonine-protein kinase ULK2 isoform X1 [K08269; EC 2.7.11.1]
ATG13 (121043466): autophagy-related protein 13 isoform X1 [K08331]
PIK3R4 (121033661): phosphoinositide 3-kinase regulatory subunit 4 [K08333; EC 2.7.11.1]
BECN2 (121014984): beclin-2 [K08334]
BECN1 (121045044): beclin-1 isoform X1 [K08334]
ATG12 (121010556): ubiquitin-like protein ATG12 isoform X1 [K08336]
ATG7 (121041251): ubiquitin-like modifier-activating enzyme ATG7 isoform X1 [K08337]
ATG5 (121029845): autophagy protein 5 isoform X1 [K08339]
GABARAPL2 (121009809): gamma-aminobutyric acid receptor-associated protein-like 2 isoform X1 [K08341]
GABARAP (121016026): gamma-aminobutyric acid receptor-associated protein [K08341]
GABARAPL1 (121038952): gamma-aminobutyric acid receptor-associated protein-like 1 [K08341]
ATG4D (121013980): cysteine protease ATG4D isoform X1 [K08342; EC 3.4.22.-]
ATG4B (121014311): cysteine protease ATG4B isoform X1 [K08342; EC 3.4.22.-]
ATG4A (121025767): cysteine protease ATG4A [K08342; EC 3.4.22.-]
ATG4C (121027239): cysteine protease ATG4C isoform X1 [K08342; EC 3.4.22.-]
ATG3 (121036235): ubiquitin-like-conjugating enzyme ATG3 [K08343]
121014128: immunoglobulin-binding protein 1-like [K17606]
IGBP1 (121025239): immunoglobulin-binding protein 1 [K17606]
ATG10 (121013659): ubiquitin-like-conjugating enzyme ATG10 isoform X1 [K17888]
ATG16L1 (121014409): autophagy-related protein 16-1 isoform X1 [K17890]
ATG2A (121023814): autophagy-related protein 2 homolog A isoform X1 [K17906]
ATG2B (121032262): autophagy-related protein 2 homolog B isoform X1 [K17906]
ATG9B (121022953): autophagy-related protein 9B isoform X1 [K17907]
ATG9A (121031096): autophagy-related protein 9A [K17907]
WIPI1 (121015327): WD repeat domain phosphoinositide-interacting protein 1 isoform X1 [K17908]
WIPI2 (121017530): WD repeat domain phosphoinositide-interacting protein 2 isoform X1 [K17908]
ATG101 (121038547): autophagy-related protein 101 [K19730]
